Carbohydrate-active enzymes of one genome, by CAZy family (locus or protein name [GenBank protein]).
Glycoside Hydrolases (GH) in 25 proteins; GlycosylTransferases (GT) in 63 proteins; Carbohydrate Esterases (CE) in 4 proteins; Carbohydrate-Binding Modules (CBM) in 9 proteins

GH3 (2): ACFDAU_04590 (NagZ) [XNP40201.1]; ACFDAU_04590 (NagZ) [XNP40201.1]
GH13 (3): ACFDAU_02360 [XNP39784.1]; ACFDAU_02365 (TreS) [XNP39785.1]; ACFDAU_02365 (TreS) [XNP39785.1]
GH15 (1): ACFDAU_14715 [XNP38989.1]
GH23 (4): ACFDAU_11250 (MltF) [XNP38327.1]; ACFDAU_02895 [XNP39886.1]; ACFDAU_02895 [XNP39886.1]; ACFDAU_13060 [XNP40955.1]
GH23+CBM50+CBM50 (1): ACFDAU_07640 [XNP40768.1]
GH57 (2): ACFDAU_05855 [XNP40442.1]; ACFDAU_05860 [XNP40443.1]
GH73 (1): ACFDAU_10120 (FlgJ) [XNP38115.1]
GH77+GH13 (2): ACFDAU_02390 [XNP39790.1]; ACFDAU_02390 [XNP39790.1]
GH102 (1): ACFDAU_02210 [XNP39759.1]
GH163 (1): ACFDAU_10640 [XNP38218.1]
GH166+CE21 (1): ACFDAU_05105 [XNP40300.1]
GH186 (2): ACFDAU_10795 [XNP38248.1]; ACFDAU_10805 [XNP38250.1]
GHnc (1): ACFDAU_16175 (fragment) [XNP39271.1]
GT1 (1): ACFDAU_09650 [XNP38028.1]
GT2 (23): ACFDAU_14405 (fragment) [XNP38930.1]; ACFDAU_14370 [XNP38923.1]; ACFDAU_10660 [XNP38222.1]; ACFDAU_10670 [XNP38224.1]; ACFDAU_14465 [XNP38942.1]; ACFDAU_08535 [XNP37815.1]; ACFDAU_14430 [XNP38935.1]; ACFDAU_01845 [XNP39691.1]; ACFDAU_10800 (MdoH) [XNP38249.1]; ACFDAU_01825 [XNP39687.1]; ACFDAU_01810 [XNP39684.1]; ACFDAU_01840 [XNP39690.1]; ACFDAU_03630 [XNP40022.1]; ACFDAU_01820 [XNP39686.1]; ACFDAU_01820 [XNP39686.1]; ACFDAU_01780 [XNP39678.1]; ACFDAU_01780 [XNP39678.1]; ACFDAU_01850 [XNP39692.1]; ACFDAU_01850 [XNP39692.1]; ACFDAU_10645 [XNP38219.1]; ACFDAU_10645 [XNP38219.1]; ACFDAU_10300 [XNP38150.1]; ACFDAU_10300 [XNP38150.1]
GT4 (25): ACFDAU_01745 [XNP39671.1]; ACFDAU_03485 [XNP39994.1]; ACFDAU_15450 [XNP39130.1]; ACFDAU_10665 [XNP38223.1]; ACFDAU_10320 [XNP38154.1]; ACFDAU_01750 [XNP39672.1]; ACFDAU_14385 [XNP38926.1]; ACFDAU_01735 [XNP39669.1]; ACFDAU_05130 (PelF) [XNP40305.1]; ACFDAU_01835 [XNP39689.1]; ACFDAU_10655 [XNP38221.1]; ACFDAU_00935 (fragment) [XNP39516.1]; ACFDAU_10685 (fragment) [XNP38227.1]; ACFDAU_09645 [XNP38027.1]; ACFDAU_01800 [XNP39682.1]; ACFDAU_01800 [XNP39682.1]; ACFDAU_10695 [XNP38229.1]; ACFDAU_10695 [XNP38229.1]; ACFDAU_14485 [XNP38946.1]; ACFDAU_14485 [XNP38946.1]; ACFDAU_04800 (SenB) [XNP40241.1]; ACFDAU_04800 (SenB) [XNP40241.1]; ACFDAU_14490 [XNP38947.1]; ACFDAU_10290 [XNP38148.1]; ACFDAU_01785 [XNP39679.1]
GT4+GT4+GT4 (2): ACFDAU_14425 [XNP38934.1]; ACFDAU_14425 [XNP38934.1]
GT5 (2): ACFDAU_09210 (GlgA) [XNP37942.1]; ACFDAU_09210 (GlgA) [XNP37942.1]
GT9 (2): ACFDAU_10330 [XNP38156.1]; ACFDAU_10325 [XNP38155.1]
GT19 (1): ACFDAU_04775 (LpxB) [XNP40236.1]
GT28 (1): ACFDAU_14600 (MurG) [XNP38969.1]
GT30 (2): ACFDAU_12675 [XNP38596.1]; ACFDAU_14350 (WaaA) [XNP38919.1]
GT35 (3): ACFDAU_09835 (GlgP) [XNP38063.1]; ACFDAU_09835 (GlgP) [XNP38063.1]; ACFDAU_11020 [XNP38291.1]
GT51 (3): ACFDAU_00130 (MtgA) [XNP39360.1]; ACFDAU_06040 [XNP40478.1]; ACFDAU_14060 [XNP38864.1]
GT83 (1): ACFDAU_03645 [XNP40025.1]
GT84+GH189+GH94 (2): ACFDAU_08335 [XNP37775.1]; ACFDAU_08335 [XNP37775.1]
GT104 (1): ACFDAU_09065 (EarP) [XNP37916.1]
GT119 (3): ACFDAU_01540 (RodA) [XNP39631.1]; ACFDAU_01540 (RodA) [XNP39631.1]; ACFDAU_14605 (FtsW) [XNP38970.1]
GTnc (7): ACFDAU_14375 [XNP38924.1]; ACFDAU_10710 [XNP38232.1]; ACFDAU_10710 [XNP38232.1]; ACFDAU_01725 [XNP39667.1]; ACFDAU_01725 [XNP39667.1]; ACFDAU_10680 [XNP38226.1]; ACFDAU_09640 [XNP38026.1]
CE4 (2): ACFDAU_01285 (PuuE) [XNP39583.1]; ACFDAU_08495 [XNP37807.1]
CE11 (1): ACFDAU_14565 (LpxC) [XNP38962.1]
CBM48+GH13 (5): ACFDAU_02385 (TreZ) [XNP39789.1]; ACFDAU_02385 (TreZ) [XNP39789.1]; ACFDAU_05845 (GlgB) [XNP40910.1]; ACFDAU_02355 (GlgB) [XNP39783.1]; ACFDAU_02380 (GlgX) [XNP39788.1]
CBM50 (5): ACFDAU_00555 [XNP39441.1]; ACFDAU_04315 [XNP40149.1]; ACFDAU_07135 [XNP40923.1]; ACFDAU_07135 [XNP40923.1]; ACFDAU_15905 [XNP39217.1]

Together, these records describe Sulfuriferula sp. GW1.